N(7)-methylguanine-tRNA biosynthesis in Nocardia aurantia

Class: tRNA modification. Proteins placed by automatic annotation (unreviewed entries).

Member: tRNA (guanine(46)-N(7))-methyltransferase (EC 2.1.1.33). Genes: trmB (NRB56_28010, A0A7K0DNN3)
  guanosine(46) in tRNA + S-adenosyl-L-methionine = N(7)-methylguanosine(46) in tRNA + S-adenosyl-L-homocysteine [RHEA:42708]
